AGORA2 Collinsella intestinalis DSM 13280: Nucleotide salvage pathway
Organism: Collinsella intestinalis DSM 13280
4 reactions and 4 genes.

1. Adenine Phosphoribosyltransferase (ADPT), EC 2.4.2.7, 2.4.2.8
   Adenine + 5-Phospho-alpha-D-ribose 1-diphosphate → AMP + Diphosphate  (cytosol)
   Genes: 521003.7.peg.1151

2. Guanine Phosphoribosyltransferase (GUAPRT), EC 2.4.2.22, 2.4.2.7, 2.4.2.8
   Guanine + 5-Phospho-alpha-D-ribose 1-diphosphate → GMP + Diphosphate  (cytosol)
   Genes: 521003.7.peg.1503

3. Hypoxanthine Phosphoribosyltransferase (Hypoxanthine) (HXPRT), EC 2.4.2.8
   Hypoxanthine + 5-Phospho-alpha-D-ribose 1-diphosphate → IMP + Diphosphate  (cytosol)
   Genes: 521003.7.peg.1503

4. uracil phosphoribosyltransferase (UPPRT), EC 2.4.2.9
   5-Phospho-alpha-D-ribose 1-diphosphate + uracil → Diphosphate + UMP  (cytosol)
   Genes: (521003.7.peg.901 and 521003.7.peg.979) or 521003.7.peg.979

Genes: 521003.7.peg.1151, 521003.7.peg.1503, 521003.7.peg.901, 521003.7.peg.979